# Sphingolipid metabolism - Vibrio harveyi
KEGG pathway vhr00600
Organism: Vibrio harveyi (Prokaryotes > Bacteria > other Gammaproteobacteria > Vibrio)
The steps and any description are KEGG's general ones. This genome's genes are matched to them by orthology.
Class: Metabolism > Lipid metabolism

## Reactions
  Digalactosylceramide => Galactosylceramide. Digalactosylceramide + H2O <=> Galactosylceramide + D-Galactose (R04019, EC 3.2.1.22). Catalysed by alpha-galactosidase: AL538_05185; alpha-galactosidase: AL538_15920, AL538_16220.
  Gangliotriaosylceramide-II3 sulfate => Lactosylceramide sulfate. Gangliotriaosylceramide-II3 sulfate + H2O <=> Lactosylceramide sulfate + N-Acetyl-D-galactosamine (R12963, EC 3.2.1.52). Catalysed by hexosaminidase: AL538_13335, AL538_06335, AL538_26610.
  Globoside => alpha-D-Galactosyl-(1->4)-beta-D-galactosyl-(1->4)-beta-D-glucosyl-(1<->1)-ceramide. alpha-D-Galactosyl-(1->4)-beta-D-galactosyl-(1->4)-beta-D-glucosyl-(1<->1)-ceramide + N-Acetyl-D-galactosamine <=> Globoside + H2O (R04184, EC 3.2.1.52). Catalysed by hexosaminidase: AL538_13335, AL538_06335, AL538_26610.
  alpha-D-Galactosyl-(1->4)-beta-D-galactosyl-(1->4)-beta-D-glucosyl-(1<->1)-ceramide => Lactosylceramide. alpha-D-Galactosyl-(1->4)-beta-D-galactosyl-(1->4)-beta-D-glucosyl-(1<->1)-ceramide + H2O <=> D-Galactose + Lactosylceramide (R03618, EC 3.2.1.22). Catalysed by alpha-galactosidase: AL538_05185; alpha-galactosidase: AL538_15920, AL538_16220.
  N-Acetyl-D-galactosaminyl-(N-acetylneuraminyl)-D-galactosyl-D-glucosylceramide => GM3. N-Acetyl-D-galactosaminyl-(N-acetylneuraminyl)-D-galactosyl-D-glucosylceramide + H2O <=> GM3 + N-Acetyl-D-galactosamine (R04586, EC 3.2.1.52). Catalysed by hexosaminidase: AL538_13335, AL538_06335, AL538_26610.
  GA2 => Lactosylceramide. GA2 + H2O <=> Lactosylceramide + N-Acetyl-D-galactosamine (R03492, EC 3.2.1.52). Catalysed by hexosaminidase: AL538_13335, AL538_06335, AL538_26610.
